Organism: Zea mays
Source: MapMan bin assignment (PLAZA 5.0)

Genes assigned to this bin (2):
- LOC100193208 (uncharacterized LOC100193208)
- LOC100280655 (uncharacterized LOC100280655)

MapMan bin: Phytohormone action > abscisic acid > perception and signalling > signal transducer (SDIR1)
Identifier: 11.1.2.5
Parent bin: Phytohormone action > abscisic acid > perception and signalling
